Glutathione metabolism in Mycolicibacterium gilvum Spyr1

Class: Sulfur metabolism. Proteins placed by automatic annotation (unreviewed entries).

Member: glutathione gamma-glutamate hydrolase (EC 3.4.19.13); gamma-glutamyltransferase (EC 2.3.2.2). Genes: Mspyr1_30580 (E6TCA8)
  glutathione + H2O = L-cysteinylglycine + L-glutamate [RHEA:28807]
  an N-terminal (5-L-glutamyl)-[peptide] + an alpha-amino acid = 5-L-glutamyl amino acid + an N-terminal L-alpha-aminoacyl-[peptide] [RHEA:23904]
  an S-substituted glutathione + H2O = an S-substituted L-cysteinylglycine + L-glutamate [RHEA:59468]
